# Biotin metabolism - Agromyces archimandritae
KEGG pathway aarc00780
Organism: Agromyces archimandritae (Prokaryotes > Bacteria > Actinomycetota > Agromyces)
The steps and any description are KEGG's general ones. This genome's genes are matched to them by orthology.
Class: Metabolism > Metabolism of cofactors and vitamins

[Reactions]
- Malonyl-[acp] methyl ester => 3-Ketoglutaryl-[acp] methyl ester. Malonyl-[acp] methyl ester + Malonyl-[acyl-carrier protein] <=> 3-Ketoglutaryl-[acp] methyl ester + CO2 + Acyl-carrier protein (R10115, EC 2.3.1.179). Catalysed by 3-oxoacyl-[acyl-carrier-protein] synthase II: G127AT_00725.
- 3-Ketoglutaryl-[acp] methyl ester => 3-Hydroxyglutaryl-[acp] methyl ester. 3-Ketoglutaryl-[acp] methyl ester + NADPH + H+ <=> 3-Hydroxyglutaryl-[acp] methyl ester + NADP+ (R10116, EC 1.1.1.100). Catalysed by 3-oxoacyl-[acyl-carrier protein] reductase: G127AT_00165, G127AT_05375, G127AT_05510, G127AT_07480.
- Glutaryl-[acp] methyl ester => 3-Ketopimeloyl-[acp] methyl ester. Glutaryl-[acp] methyl ester + Malonyl-[acyl-carrier protein] <=> 3-Ketopimeloyl-[acp] methyl ester + CO2 + Acyl-carrier protein (R10119, EC 2.3.1.179). Catalysed by 3-oxoacyl-[acyl-carrier-protein] synthase II: G127AT_00725.
- 3-Ketopimeloyl-[acp] methyl ester => 3-Hydroxypimeloyl-[acp] methyl ester. 3-Ketopimeloyl-[acp] methyl ester + NADPH + H+ <=> 3-Hydroxypimeloyl-[acp] methyl ester + NADP+ (R10120, EC 1.1.1.100). Catalysed by 3-oxoacyl-[acyl-carrier protein] reductase: G127AT_00165, G127AT_05375, G127AT_05510, G127AT_07480.
- Biotin => Biotinyl-5'-AMP. ATP + Biotin <=> Diphosphate + Biotinyl-5'-AMP (R01074, EC 6.3.4.15). Catalysed by BirA family transcriptional regulator, biotin operon repressor / biotin---[acetyl-CoA-carboxylase] ligase: G127AT_03450.
- Biotinyl-5'-AMP => Holo-[carboxylase]. Biotinyl-5'-AMP + Apo-[carboxylase] <=> AMP + Holo-[carboxylase] (R05145, EC 6.3.4.15). Catalysed by BirA family transcriptional regulator, biotin operon repressor / biotin---[acetyl-CoA-carboxylase] ligase: G127AT_03450.
